Glycolysis / Gluconeogenesis in Mycobacterium interjectum type strain ATCC 51457
Subsystem of EMBL GEMs Mycobacterium interjectum type strain ATCC 51457, a genome-scale metabolic model of Mycobacterium interjectum type strain ATCC 51457. It holds 22 reactions and 35 genes.
The model file names no subsystems; reactions are grouped by the subsystem or pathway that their identifiers have in BiGG, VMH, KEGG or MetaCyc, so a group may be only a fragment of its pathway.

1. Alcohol dehydrogenase (ethanol, NADP) (ALCD2y), EC 1.1.1.1, 1.1.1.184, 1.1.1.2
   Ethanol + NADP+ <=> Acetaldehyde + H+ + NADPH  (cytosol)
   Genes: WP_066908534.1 or WP_066911896.1 or WP_066912712.1

2. Enolase (ENO), EC 4.2.1.11
   D-Glycerate 2-phosphate <=> H2O + Phosphoenolpyruvate  (cytosol)
   Genes: WP_066915267.1

3. Pyruvate kinase (PYK), EC 2.7.1.40
   ADP + H+ + Phosphoenolpyruvate => ATP + Pyruvate  (cytosol)
   Genes: WP_066911141.1 or WP_084454627.1

4. L-lactate dehydrogenase (LDH_L), EC 1.1.1.27
   L-Lactate + NAD+ <=> H+ + NADH + Pyruvate  (cytosol)
   Genes: WP_066907314.1

5. Pyruvate dehydrogenase (PDH), EC 2.3.1.12
   CoA + NAD+ + Pyruvate => Acetyl-CoA + CO2 + NADH  (cytosol)
   Genes: WP_066913540.1 and WP_066917684.1 and WP_084454209.1

6. Pyruvate-ferredoxin oxidoreductase (POR_syn), EC 1.2.7.1, 1.2.7.11
   CoA + Pyruvate + 2 Oxidized ferredoxin => Acetyl-CoA + CO2 + H+ + 2 Reduced ferredoxin  (cytosol)
   Genes: WP_084454110.1

7. Phosphoenolpyruvate synthase (PPS), EC 2.7.9.2
   ATP + H2O + Pyruvate => AMP + 2 H+ + Phosphoenolpyruvate + Phosphate  (cytosol)
   Genes: WP_066908516.1 or WP_066913167.1

8. Glycine-cleavage complex (GCCc), EC 1.8.1.4
   NAD+ + Dihydrolipolprotein => H+ + NADH + Lipoylprotein  (cytosol)
   Genes: WP_066908017.1 and WP_066916021.1

9. PEPCK re (PEPCK_re), EC 4.1.1.32
   GTP + Oxaloacetate => CO2 + GDP + Phosphoenolpyruvate  (cytosol)
   Genes: WP_066917401.1

10. Glucose-6-phosphate isomerase (PGI), EC 5.3.1.9
   D-Glucose 6-phosphate <=> D-Fructose 6-phosphate  (cytosol)
   Genes: WP_066915637.1

11. Phosphofructokinase (PFK), EC 2.7.1.11
   ATP + D-Fructose 6-phosphate => ADP + D-Fructose 1,6-bisphosphate + H+  (cytosol)
   Genes: WP_066909271.1 and WP_096866056.1

12. Fructose-bisphosphate aldolase (FBA), EC 4.1.2.13
   D-Fructose 1,6-bisphosphate <=> Dihydroxyacetone phosphate + Glyceraldehyde 3-phosphate  (cytosol)
   Genes: WP_066917186.1 or WP_066917577.1

13. Triose-phosphate isomerase (TPI), EC 5.3.1.1
   Dihydroxyacetone phosphate <=> Glyceraldehyde 3-phosphate  (cytosol)
   Genes: WP_066910598.1

14. Glyceraldehyde-3-phosphate dehydrogenase (GAPD), EC 1.2.1.59
   Glyceraldehyde 3-phosphate + NAD+ + Phosphate <=> 3-Phospho-D-glyceroyl phosphate + H+ + NADH  (cytosol)
   Genes: WP_066910593.1

15. Phosphoglycerate kinase (PGK), EC 2.7.2.3
   3-Phospho-D-glycerate + ATP <=> 3-Phospho-D-glyceroyl phosphate + ADP  (cytosol)
   Genes: WP_066910596.1

16. Fructose-bisphosphatase (FBP), EC 3.1.3.11
   D-Fructose 1,6-bisphosphate + H2O => D-Fructose 6-phosphate + Phosphate  (cytosol)
   Genes: WP_066908767.1 or WP_066915200.1

17. Phosphoglycerate mutase (PGM), EC 5.4.2.12
   D-Glycerate 2-phosphate <=> 3-Phospho-D-glycerate  (cytosol)
   Genes: WP_066913315.1 or WP_066913509.1 or WP_066917711.1 or WP_084454170.1

18. 1,4-alpha-glucan branching enzyme (glycogen -> bglycogen) (GLBRAN2), EC 2.4.1.18
   Glycogen => Branching glycogen  (cytosol)
   Genes: WP_066914662.1

19. Glycogen debranching enzyme (bglycogen -> glycogen) (GLDBRAN2), EC 2.4.1.18
   Branching glycogen => Glycogen  (cytosol)
   Genes: WP_066908537.1

20. Glycogen phosphorylase (GLCP)
   Glycogen + Phosphate => D-Glucose 1-phosphate  (cytosol)
   Genes: WP_066914657.1 or WP_066914662.1

21. Glucose-1-phosphate adenylyltransferase (GLGC), EC 2.7.7.27
   ATP + D-Glucose 1-phosphate + H+ => ADPglucose + Diphosphate  (cytosol)
   Genes: WP_066914800.1

22. Glycogen synthase (ADPGlc) (GLCS1), EC 2.4.1.21
   ADPglucose => ADP + Glycogen + H+  (cytosol)
   Genes: WP_084454044.1

Genes: WP_066908534.1, WP_066911896.1, WP_066912712.1, WP_066915267.1, WP_066917186.1, WP_066917577.1, WP_066908767.1, WP_066915200.1, WP_066910593.1, WP_066908017.1, WP_066916021.1, WP_066914662.1, WP_066914657.1, WP_084454044.1, WP_066908537.1, WP_066914800.1, WP_066907314.1, WP_066913540.1, WP_066917684.1, WP_084454209.1, WP_066917401.1, WP_066909271.1, WP_096866056.1, WP_066915637.1, WP_066910596.1, WP_066913315.1, WP_066913509.1, WP_066917711.1, WP_084454170.1, WP_084454110.1, WP_066908516.1, WP_066913167.1, WP_066911141.1, WP_084454627.1, WP_066910598.1